Organism: Caproiciproducens NJN-50, genome GCF_004103755.1 (Clostridia); 3 of 5 orthologous groups of one pathway present.

- DeoD, Purine-nucleoside phosphorylase (COG0813; EC 2.4.2.1): EQM14_RS12430 (WP_128743448.1, 238 aa)
- Apt, Adenine/guanine phosphoribosyltransferases (COG0503; EC 2.4.2.7): EQM14_RS01920 (WP_128741373.1, 184 aa), EQM14_RS07185 (WP_128742312.1, 180 aa)
- HptA, Hypoxanthine-guanine phosphoribosyltransferase (COG0634; EC 2.4.2.8): EQM14_RS06090 (WP_128742119.1, 182 aa)
Not found in this genome: XapA (COG0005), Hpt1 (COG2236)

Pathway or system: Purine salvage.
